Organism: Triticum urartu

Inferred computationally, by protein orthology, from the curated rice pathway; names of forms and residue numbers follow that pathway's proteins.

Steps (the source gives no order; links and order are inferred where one step's product is used by another):

1. (1->4)-beta-D-xylan [Golgi lumen]->(1->4)-beta-D-xylan (n+1) [Golgi lumen]
Inputs: (1->4)-beta-D-xylan + UDP-Xyl
Outputs: (1->4)-beta-D-xylan (n+1) + UDP
Compartment: Golgi lumen
Enzyme or catalyst: glycotransferase family GT43, 1,4-beta-D-xylan synthase activity (EC 2.4.2.24)
Where:
  UDP-Xyl = UDP-alpha-D-xylose(2-)
  (1->4)-beta-D-xylan (n+1) = (1->4)-beta-D-xylan
  glycotransferase family GT43 = any of LOC125535204, LOC125528761, TuG1812S0002671500.01
Leads to: step 2, step 3

2. (1->4)-beta-D-xylan (n+1) [Golgi lumen]->glucuronoxylan [Golgi lumen]
Inputs: (1->4)-beta-D-xylan (n+1) + UDP-GlcA
Outputs: glucuronoxylan + UDP
Compartment: Golgi lumen
Enzyme or catalyst: PGSIP3, glucuronoxylan glucuronosyltransferase activity
Where:
  UDP-GlcA = UDP-alpha-D-glucuronate(3-)

3. (1->4)-beta-D-xylan (n+1) [Golgi lumen]->arabinoxylan [Golgi lumen]
Inputs: (1->4)-beta-D-xylan (n+1) + UDP-L-arabinose
Outputs: arabinoxylan + UDP
Compartment: Golgi lumen
Enzyme or catalyst: Homologues of Glycosyltransferase XAX1 (LOC_Os02g22380), arabinosyltransferase activity
Where:
  Homologues of Glycosyltransferase XAX1 (LOC_Os02g22380) = any of LOC125539847, LOC125542399

Members (6): LOC125528761, LOC125535204, LOC125539847, LOC125542399, PGSIP3, TuG1812S0002671500.01

These steps make up the pathway: Xylan biosynthesis
Plant Reactome R-TUR-5654909; GO: xylan biosynthetic process (GO:0045492)

Part of: Carbohydrate metabolism